A KEGG organism pathway
Organism: Corynebacterium crudilactis (Prokaryotes > Bacteria > Actinomycetota > Corynebacterium)
The steps and any description are KEGG's general ones. This genome's genes are matched to them by orthology.

Reaction sequence 1:
1. Benzoate => (1R,6S)-1,6-Dihydroxycyclohexa-2,4-diene-1-carboxylate. Benzoate + NADH + H+ + Oxygen <=> (1R,6S)-1,6-Dihydroxycyclohexa-2,4-diene-1-carboxylate + NAD+ (R05621, EC 1.14.12.10). Catalysed by benzoate/toluate 1,2-dioxygenase subunit alpha: ccrud_10700; benzoate/toluate 1,2-dioxygenase subunit beta: ccrud_10705; benzoate/toluate 1,2-dioxygenase reductase component: ccrud_10710.
2. (1R,6S)-1,6-Dihydroxycyclohexa-2,4-diene-1-carboxylate => Catechol. (1R,6S)-1,6-Dihydroxycyclohexa-2,4-diene-1-carboxylate + NAD+ <=> Catechol + NADH + CO2 + H+ (R00813, EC 1.3.1.25). Catalysed by dihydroxycyclohexadiene carboxylate dehydrogenase: benD (ccrud_10715).
3. New starting compound: Toluate => cis-1,2-Dihydroxy-4-methylcyclohexa-3,5-diene-1-carboxylate. Toluate + Oxygen + NADH + H+ <=> cis-1,2-Dihydroxy-4-methylcyclohexa-3,5-diene-1-carboxylate + NAD+ (R05290, EC 1.14.12.-). Catalysed by benzoate/toluate 1,2-dioxygenase subunit alpha: ccrud_10700; benzoate/toluate 1,2-dioxygenase subunit beta: ccrud_10705; benzoate/toluate 1,2-dioxygenase reductase component: ccrud_10710.
4. cis-1,2-Dihydroxy-4-methylcyclohexa-3,5-diene-1-carboxylate => 4-Methylcatechol. cis-1,2-Dihydroxy-4-methylcyclohexa-3,5-diene-1-carboxylate + NAD+ <=> 4-Methylcatechol + CO2 + NADH + H+ (R05292, EC 1.3.1.67). Catalysed by dihydroxycyclohexadiene carboxylate dehydrogenase: benD.
5. New starting compound: o-Toluate => 1,2-Dihydroxy-6-methylcyclohexa-3,5-dienecarboxylate. o-Toluate + Oxygen + NADH + H+ <=> 1,2-Dihydroxy-6-methylcyclohexa-3,5-dienecarboxylate + NAD+ (R05428, EC 1.14.12.-). Catalysed by benzoate/toluate 1,2-dioxygenase subunit alpha: ccrud_10700; benzoate/toluate 1,2-dioxygenase subunit beta: ccrud_10705; benzoate/toluate 1,2-dioxygenase reductase component: ccrud_10710.
6. 1,2-Dihydroxy-6-methylcyclohexa-3,5-dienecarboxylate => 2,3-Dihydroxytoluene. 1,2-Dihydroxy-6-methylcyclohexa-3,5-dienecarboxylate + NAD+ <=> 2,3-Dihydroxytoluene + NADH + CO2 + H+ (R05314, EC 1.3.1.68). Catalysed by dihydroxycyclohexadiene carboxylate dehydrogenase: benD.
7. New starting compound: m-Methylbenzoate => 1,6-Dihydroxy-5-methylcyclohexa-2,4-dienecarboxylate. m-Methylbenzoate + NADH + Oxygen + H+ <=> 1,6-Dihydroxy-5-methylcyclohexa-2,4-dienecarboxylate + NAD+ (R05665, EC 1.14.12.-). Catalysed by benzoate/toluate 1,2-dioxygenase subunit alpha: ccrud_10700; benzoate/toluate 1,2-dioxygenase subunit beta: ccrud_10705; benzoate/toluate 1,2-dioxygenase reductase component: ccrud_10710.
8. 1,6-Dihydroxy-5-methylcyclohexa-2,4-dienecarboxylate => 2,3-Dihydroxytoluene. 1,6-Dihydroxy-5-methylcyclohexa-2,4-dienecarboxylate + NAD+ <=> 2,3-Dihydroxytoluene + CO2 + NADH + H+ (R05309, EC 1.3.1.-). Catalysed by dihydroxycyclohexadiene carboxylate dehydrogenase: benD.

Further reactions:
  4-Methylbenzyl alcohol => p-Tolualdehyde. 4-Methylbenzyl alcohol + NAD+ <=> p-Tolualdehyde + NADH + H+ (R05282, EC 1.1.1.90). Catalysed by aryl-alcohol dehydrogenase: ccrud_11060.
  2-Methylbenzyl alcohol => 2-Methylbenzaldehyde. 2-Methylbenzyl alcohol + NAD+ <=> 2-Methylbenzaldehyde + NADH + H+ (R05348, EC 1.1.1.90). Catalysed by aryl-alcohol dehydrogenase: ccrud_11060.
  3-Methylbenzyl alcohol => 3-Methylbenzaldehyde. 3-Methylbenzyl alcohol + NAD+ <=> 3-Methylbenzaldehyde + NADH + H+ (R05347, EC 1.1.1.90). Catalysed by aryl-alcohol dehydrogenase: ccrud_11060.
  4-Methylcatechol => 2-Hydroxy-5-methyl-cis,cis-muconic semialdehyde. 4-Methylcatechol + Oxygen <=> 2-Hydroxy-5-methyl-cis,cis-muconic semialdehyde (R05295, EC 1.13.11.2). Catalysed by catechol 2,3-dioxygenase: ccrud_09125.
  Toluate => cis-1,2-Dihydroxy-4-methylcyclohexa-3,5-diene-1-carboxylate. Toluate + Oxygen + NADPH + H+ <=> cis-1,2-Dihydroxy-4-methylcyclohexa-3,5-diene-1-carboxylate + NADP+ (R05291, EC 1.14.12.-). Catalysed by benzoate/toluate 1,2-dioxygenase subunit alpha: ccrud_10700; benzoate/toluate 1,2-dioxygenase subunit beta: ccrud_10705; benzoate/toluate 1,2-dioxygenase reductase component: ccrud_10710.
  cis-1,2-Dihydroxy-4-methylcyclohexa-3,5-diene-1-carboxylate => 4-Methylcatechol. cis-1,2-Dihydroxy-4-methylcyclohexa-3,5-diene-1-carboxylate + NADP+ <=> 4-Methylcatechol + CO2 + NADPH + H+ (R05293, EC 1.3.1.67). Catalysed by dihydroxycyclohexadiene carboxylate dehydrogenase: benD.
  2,3-Dihydroxytoluene => 2-Hydroxy-6-keto-2,4-heptadienoate. 2,3-Dihydroxytoluene + Oxygen <=> 2-Hydroxy-6-keto-2,4-heptadienoate (R04089, EC 1.13.11.2). Catalysed by catechol 2,3-dioxygenase: ccrud_09125.

Name of this pathway: Xylene degradation - Corynebacterium crudilactis
KEGG pathway ccjz00622
Class: Metabolism > Xenobiotics biodegradation and metabolism

Modules complete in this genome:
  Benzoate degradation, benzoate => catechol / methylbenzoate => methylcatechol (M00551)
